One subsystem of EMBL GEMs Halobacillus kuroshimensis DSM 18393, a genome-scale metabolic model of Halobacillus kuroshimensis DSM 18393: 20 reactions and 10 genes.
The model file names no subsystems; reactions are grouped by the subsystem or pathway that their identifiers have in BiGG, VMH, KEGG or MetaCyc, so a group may be only a fragment of its pathway.

- H2O + Two disacharide linked murein units, pentapeptide crosslinked tetrapeptide (A2pm->D-ala) (middle of chain) → Two linked disacharide pentapeptide and tetrapeptide murein units (uncrosslinked, middle of chain) in the periplasm. Murein D,D-endopeptidase (murein5px4p) (periplasm), encoded by WP_027953686.1.
- H2O + Three disacharide linked murein units (tetrapeptide crosslinked tetrapeptide (A2pm->D-ala) & tetrapeptide corsslinked tetrapeptide (A2pm->D-ala)) (middle of chain) → Three disacharide linked murein units (tetrapeptide crosslinked tetrapeptide (A2pm->D-ala), one uncrosslinked tetrapaptide) (middle of chain) in the periplasm. Murein D,D-endopeptidase (murein4px4px4p) (periplasm), encoded by WP_027953686.1.
- Three disacharide linked murein units (tetrapeptide crosslinked tetrapeptide (A2pm->D-ala), one uncrosslinked tetrapaptide) (middle of chain) → N-Acetyl-D-glucosamine(anhydrous)N-Acetylmuramyl-tetrapeptide + Two disacharide linked murein units, tetrapeptide corsslinked tetrapeptide (A2pm->D-ala) (middle of chain) in the periplasm. Murein lytic transglycosylase (murein4px4p4p) (periplasm), encoded by WP_027954340.1 or WP_027956829.1.
- N-Acetyl-D-glucosamine(anhydrous)N-Acetylmuramyl-tetrapeptide + H2O → L-alanine-D-glutamate-meso-2,6-diaminoheptanedioate-D-alanine + N-Acetyl-D-glucosamine(anhydrous)N-Acetylmuramic acid in the periplasm. N-Acetyl-D-glucosamine(anhydrous)N-Acetylmuramyl-tetrapeptide amidase (periplasm), encoded by WP_027954818.1.
- N-Acetyl-D-glucosamine(anhydrous)N-Acetylmuramyl-tetrapeptide [periplasm] + H+ [periplasm] → N-Acetyl-D-glucosamine(anhydrous)N-Acetylmuramyl-tetrapeptide [cytosol] + H+ [cytosol]. GlcNAc-anhMurNAc tetrapeptide transport in via proton symport (periplasm), no gene assigned.
- N-Acetyl-D-glucosamine(anhydrous)N-Acetylmuramyl-tetrapeptide + H2O → L-alanine-D-glutamate-meso-2,6-diaminoheptanedioate-D-alanine + N-Acetyl-D-glucosamine(anhydrous)N-Acetylmuramic acid in the cytosol. N-Acetyl-D-glucosamine(anhydrous)N-Acetylmuramyl-tetrapeptide amidase, encoded by WP_027954818.1.
- L-alanine-D-glutamate-meso-2,6-diaminoheptanedioate-D-alanine + H2O → L-alanine-D-glutamate-meso-2,6-diaminoheptanedioate + D-Alanine in the cytosol. Tetrapeptide L,D-carboxypeptidase, encoded by WP_027954001.1.
- L-alanine-D-glutamate-meso-2,6-diaminoheptanedioate + H2O → Meso-2,6-Diaminoheptanedioate + L-alanine-D-glutamate in the cytosol. L-alanyl-gamma-D-glutamyl-meso-diaminopimelate hydrolase, no gene assigned.
- L-alanine-D-glutamate ⇌ L-alanine-L-glutamate in the cytosol. L-alanyl-gamma-glutamate epimerase (EC 5.1.1.20), no gene assigned.
- L-alanine-L-glutamate + H2O → L-Alanine + L-Glutamate in the cytosol. L-alanyl-gamma-L-glutamate peptidase (EC 3.4.13.18), encoded by WP_027955471.1.
- N-Acetyl-D-glucosamine(anhydrous)N-Acetylmuramic acid + H2O → N-Acetyl-D-glucosamine + 1,6-anhydrous-N-Acetylmuramate in the cytosol. N-Acetyl-D-glucosamine(anhydrous)N-Acetylmuramyl beta -1,4-N-acetylglucosaminidase, no gene assigned.
- N-Acetyl-D-glucosamine + ATP → N-Acetyl-D-glucosamine 6-phosphate + ADP + H+ in the cytosol. N-acetylglucosamine kinase (EC 2.7.1.59), no gene assigned.
- 1,6-anhydrous-N-Acetylmuramate + ATP + H2O → N-acetylmuramate 6-phosphate + ADP + H+ in the cytosol. 1,6-anhydrous-N-Acetylmuramate kinase, no gene assigned.
- H2O + Two disacharide linked murein units, tetrapeptide corsslinked tetrapeptide (A2pm->D-ala) (middle of chain) → Two linked disacharide tetrapeptide murein units (uncrosslinked, middle of chain) in the periplasm. Murein D,D-endopeptidase (murein4px4p) (periplasm), encoded by WP_027953686.1.
- Two linked disacharide tetrapeptide murein units (uncrosslinked, middle of chain) → 2 N-Acetyl-D-glucosamine(anhydrous)N-Acetylmuramyl-tetrapeptide in the periplasm. Murein lytic transglycosylase (murein4p4p) (periplasm), encoded by WP_027954340.1 or WP_027956829.1.
- H2O + Two disacharide linked murein units, tripeptide crosslinked tripeptide (A2pm->A2pm) (middle of chain) → Two linked disacharide tripeptide murein units (uncrosslinked, middle of chain) in the periplasm. Murein L,D-endopeptidase (murein3px3p) (periplasm), encoded by WP_027954268.1 or WP_027954503.1 or WP_027955908.1 or WP_051254789.1.
- Two linked disacharide tripeptide murein units (uncrosslinked, middle of chain) → 2 N-Acetyl-D-glucosamine(anhydrous)N-Acetylmuramyl-tripeptide in the periplasm. Murein lytic transglycosylase (murein3p3p) (periplasm), encoded by WP_027954340.1 or WP_027956829.1.
- N-Acetyl-D-glucosamine(anhydrous)N-Acetylmuramyl-tripeptide + H2O → L-alanine-D-glutamate-meso-2,6-diaminoheptanedioate + N-Acetyl-D-glucosamine(anhydrous)N-Acetylmuramic acid in the periplasm. N-Acetyl-D-glucosamine(anhydrous)N-Acetylmuramyl-tripeptide amidase (periplasm), encoded by WP_027954818.1.
- H2O + Two disacharide linked murein units, pentapeptide corsslinked tripeptide (A2pm->A2pm) (middle of chain) → Two linked disacharide pentapeptide and tripeptide murein units (uncrosslinked, middle of chain) in the periplasm. Murein L,D-endopeptidase (murein5px3p) (periplasm), encoded by WP_027954268.1 or WP_027954503.1 or WP_027955908.1 or WP_051254789.1.
- Two linked disacharide tetrapeptide and tripeptide murein units (uncrosslinked, middle of chain) → N-Acetyl-D-glucosamine(anhydrous)N-Acetylmuramyl-tripeptide + N-Acetyl-D-glucosamine(anhydrous)N-Acetylmuramyl-tetrapeptide in the periplasm. Murein lytic transglycosylase (murein4p3p) (periplasm), encoded by WP_027954340.1 or WP_027956829.1.

Subsystem: Murein Recycling